A KEGG organism pathway
Organism: Planctopirus ephydatiae (Prokaryotes > Bacteria > Planctomycetota > Planctopirus)
Genes are placed on KEGG's reference pathway by orthology. The organism may not use every step.

Reaction sequence 1:
1. L-Glutamyl-tRNA(Glu) => (S)-4-Amino-5-oxopentanoate. L-Glutamyl-tRNA(Glu) + NADPH + H+ <=> (S)-4-Amino-5-oxopentanoate + tRNA(Glu) + NADP+ (R04109, EC 1.2.1.70). Catalysed by glutamyl-tRNA reductase: hemA (Spb1_19530).
2. (S)-4-Amino-5-oxopentanoate => 5-Aminolevulinate. 5-Aminolevulinate <=> (S)-4-Amino-5-oxopentanoate (R02272, EC 5.4.3.8). Catalysed by glutamate-1-semialdehyde 2,1-aminomutase: hemL (Spb1_35140).
3. 5-Aminolevulinate => Porphobilinogen. 2 5-Aminolevulinate <=> Porphobilinogen + 2 H2O (R00036, EC 4.2.1.24). Catalysed by porphobilinogen synthase: hemB (Spb1_23560).
4. Porphobilinogen => Hydroxymethylbilane. 4 Porphobilinogen + H2O <=> Hydroxymethylbilane + 4 Ammonia (R00084, EC 2.5.1.61). Catalysed by hydroxymethylbilane synthase: hemC (Spb1_39280).
5. Hydroxymethylbilane => Uroporphyrinogen III. Hydroxymethylbilane <=> Uroporphyrinogen III + H2O (R03165, EC 4.2.1.75). Catalysed by uroporphyrinogen-III synthase: Spb1_30660; uroporphyrinogen III methyltransferase / synthase: nasF (Spb1_23650).
6. Uroporphyrinogen III => Coproporphyrinogen III. Uroporphyrinogen III <=> Coproporphyrinogen III + 4 CO2 (R03197, EC 4.1.1.37). Catalysed by uroporphyrinogen decarboxylase: hemE (Spb1_30650).
7. Coproporphyrinogen III => Coproporphyrin III. Coproporphyrinogen III + 3 Oxygen <=> Coproporphyrin III + 3 Hydrogen peroxide (R04178, EC 1.3.3.15). Catalysed by protoporphyrinogen/coproporphyrinogen III oxidase: hemY (Spb1_30640).
8. Coproporphyrin III => Fe-coproporphyrin III. Fe-coproporphyrin III + 2 H+ <=> Coproporphyrin III + Fe2+ (R11329, EC 4.99.1.9). Catalysed by protoporphyrin/coproporphyrin ferrochelatase: hemH (Spb1_27290).
9. Fe-coproporphyrin III => Heme. Fe-coproporphyrin III + 2 Hydrogen peroxide <=> Heme + 2 CO2 + 4 H2O (R11522, EC 1.3.98.5). Catalysed by hydrogen peroxide-dependent heme synthase: Spb1_03670.

Reaction sequence 2 (genes listed for only part of it):
1. L-Glutamate => L-Glutamyl-tRNA(Glu). tRNA(Glu) + L-Glutamate + ATP <=> L-Glutamyl-tRNA(Glu) + Diphosphate + AMP (R05578, EC 6.1.1.17). Catalysed by glutamyl-tRNA synthetase: gltX (Spb1_34250), gltX2 (Spb1_40600).
2. L-Glutamyl-tRNA(Glu) => (S)-4-Amino-5-oxopentanoate. Reaction R04109 (hemA), as in step 1 of reaction sequence 1.
3. (S)-4-Amino-5-oxopentanoate => 5-Aminolevulinate. Reaction R02272 (hemL), as in step 2 of reaction sequence 1.
4. 5-Aminolevulinate => Porphobilinogen. Reaction R00036 (hemB), as in step 3 of reaction sequence 1.
5. Porphobilinogen => Hydroxymethylbilane. Reaction R00084 (hemC), as in step 4 of reaction sequence 1.
6. Hydroxymethylbilane => Uroporphyrinogen III. Reaction R03165 (Spb1_30660, nasF), as in step 5 of reaction sequence 1.
7. Uroporphyrinogen III => Coproporphyrinogen III. Reaction R03197 (hemE), as in step 6 of reaction sequence 1.
8. Coproporphyrinogen III => Protoporphyrinogen IX. Reaction R03220 or R06895. No gene is listed for this step.
9. Protoporphyrinogen IX => Protoporphyrin. Protoporphyrinogen IX + 3 Oxygen <=> Protoporphyrin + 3 Hydrogen peroxide (R03222, EC 1.3.3.4). Catalysed by protoporphyrinogen/coproporphyrinogen III oxidase: hemY.
10. Protoporphyrin => Heme. Protoporphyrin + Fe2+ <=> Heme + 2 H+ (R00310, EC 4.98.1.1). Catalysed by protoporphyrin/coproporphyrin ferrochelatase: hemH.

Reaction sequence 3 (genes listed for only part of it):
1. L-Glutamyl-tRNA(Glu) => (S)-4-Amino-5-oxopentanoate. Reaction R04109 (hemA), as in step 1 of reaction sequence 1.
2. (S)-4-Amino-5-oxopentanoate => 5-Aminolevulinate. Reaction R02272 (hemL), as in step 2 of reaction sequence 1.
3. 5-Aminolevulinate => Porphobilinogen. Reaction R00036 (hemB), as in step 3 of reaction sequence 1.
4. Porphobilinogen => Hydroxymethylbilane. Reaction R00084 (hemC), as in step 4 of reaction sequence 1.
5. Hydroxymethylbilane => Uroporphyrinogen III. Reaction R03165 (Spb1_30660, nasF), as in step 5 of reaction sequence 1.
6. Uroporphyrinogen III => Precorrin 2. 2 S-Adenosyl-L-methionine + Uroporphyrinogen III <=> 2 S-Adenosyl-L-homocysteine + Precorrin 2 (R03194, EC 2.1.1.107). Catalysed by uroporphyrinogen III methyltransferase / synthase: nasF.
7. Precorrin 2 => Sirohydrochlorin. Reaction R03947. No gene is listed for this step.
8. Sirohydrochlorin => Siroheme. Siroheme + 2 H+ <=> Fe2+ + Sirohydrochlorin (R02864, EC 4.99.1.4). Catalysed by sirohydrochlorin ferrochelatase: cbiX (Spb1_36590).

Further reactions:
  Cob(II)yrinate a,c diamide => Adenosyl cobyrinate a,c diamide. 2 ATP + 2 Cob(II)yrinate a,c diamide + [Reduced NADPH---hemoprotein reductase] <=> 2 Triphosphate + 2 Adenosyl cobyrinate a,c diamide + [Oxidized NADPH---hemoprotein reductase] (R12184, EC 2.5.1.17). Catalysed by cob(I)alamin adenosyltransferase: Spb1_04180.
  Dimethylbenzimidazole => N1-(5-Phospho-alpha-D-ribosyl)-5,6-dimethylbenzimidazole. Nicotinate D-ribonucleotide + Dimethylbenzimidazole <=> Nicotinate + N1-(5-Phospho-alpha-D-ribosyl)-5,6-dimethylbenzimidazole + H+ (R04148, EC 2.4.2.21). Catalysed by nicotinate-nucleotide--dimethylbenzimidazole phosphoribosyltransferase: cobT (Spb1_17470).
  Adenosine-GDP-cobinamide + alpha-Ribazole => Cobamide coenzyme. Cobamide coenzyme + GMP <=> Adenosine-GDP-cobinamide + alpha-Ribazole (R05223, EC 2.7.8.26). Catalysed by adenosylcobinamide-GDP ribazoletransferase: cobS (Spb1_17490).
  Cob(I)yrinate a,c diamide => Adenosyl cobyrinate a,c diamide. Cob(I)yrinate a,c diamide + ATP <=> Adenosyl cobyrinate a,c diamide + Triphosphate (R05220, EC 2.5.1.17). Catalysed by cob(I)alamin adenosyltransferase: Spb1_04180.
  Uroporphyrinogen I => Coproporphyrinogen I. Uroporphyrinogen I <=> Coproporphyrinogen I + 4 CO2 (R04972, EC 4.1.1.37). Catalysed by uroporphyrinogen decarboxylase: hemE.
  Protoporphyrin => Magnesium protoporphyrin. ATP + Protoporphyrin + Magnesium cation + H2O <=> ADP + Orthophosphate + Magnesium protoporphyrin + 2 H+ (R03877, EC 6.6.1.1). Catalysed by magnesium chelatase subunit I: Spb1_18300.
  Fe2+ => Fe3+. Oxygen + 4 Fe2+ + 4 H+ <=> 4 Fe3+ + 2 H2O (R00078, EC 1.16.3.1). Catalysed by bacterioferritin: bfr (Spb1_04060).
  Heme => Heme O. Heme + H2O + trans,trans-Farnesyl diphosphate <=> Heme O + Diphosphate (R07411, EC 2.5.1.141). Catalysed by heme o synthase: ctaB (Spb1_37120).
  Heme O => Heme A. Heme O + H2O + 2 Acceptor <=> Heme A + 2 Reduced acceptor (R07412, EC 1.17.99.9). Catalysed by heme a synthase: ctaA (Spb1_37130).
  Cob(I)alamin => Cobamide coenzyme. ATP + Cob(I)alamin <=> Triphosphate + Cobamide coenzyme (R01492, EC 2.5.1.17). Catalysed by cob(I)alamin adenosyltransferase: Spb1_04180.
  Cobinamide => Adenosyl cobinamide. ATP + Cobinamide <=> Triphosphate + Adenosyl cobinamide (R07268, EC 2.5.1.17). Catalysed by cob(I)alamin adenosyltransferase: Spb1_04180.

The pathway described above: Porphyrin metabolism - Planctopirus ephydatiae
KEGG pathway peh00860
Class: Metabolism > Metabolism of cofactors and vitamins

Modules complete in this genome:
  Heme biosynthesis, bacteria, glutamyl-tRNA => coproporphyrin III => heme (M00926)
